Glycine biosynthesis in Rothia mucilaginosa DY-18

Class: Amino-acid biosynthesis. Proteins placed by automatic annotation (unreviewed entries).

Sub-pathway: glycine from L-serine
Step 1 of 1: glycine hydroxymethyltransferase (EC 2.1.2.1). Genes: glyA (RMDY18_16590, D2NPC3)
  (6R)-5,10-methylene-5,6,7,8-tetrahydrofolate + glycine + H2O = (6S)-5,6,7,8-tetrahydrofolate + L-serine [RHEA:15481]
